Organism: Sorghum bicolor
Source: SorghumBicolorCyc table of 20230103 (computationally predicted pathway/genome database)

Steps:
1. GMP + H2O => guanosine + phosphate (EC 3.1.3.5)
   enzyme: 5'-nucleotidase, encoded by Sobic.002G072300, Sobic.002G206800, Sobic.001G153300, Sobic.001G073500, Sobic.001G125000, Sobic.003G274200, Sobic.003G113200, Sobic.003G061200
2. guanosine + H2O => D-ribofuranose + guanine (EC 3.2.2.1)
   enzyme: purine nucleosidase, encoded by Sobic.002G134400
3. H+ + H2O + guanine => xanthine + ammonium (EC 3.5.4.3)
   enzyme: guanine deaminase, encoded by Sobic.001G026900, Sobic.002G090200, Sobic.002G090300
4. xanthine + NAD+ + H2O <=> urate + NADH + H+ (EC 1.17.1.4)
   enzyme: xanthine:NAD+ oxidoreductase, encoded by Sobic.001G325200
5. H+ + H2O + guanosine => ammonium + xanthosine (EC 3.5.4.15)
   no enzyme is linked to this step in the database
   follows step 1
6. xanthosine + H2O => D-ribofuranose + xanthine (EC 3.2.2.1)
   no enzyme is linked to this step in the database

Genes (13): Sobic.002G072300, Sobic.002G206800, Sobic.001G153300, Sobic.001G073500, Sobic.001G125000, Sobic.003G274200, Sobic.003G113200, Sobic.003G061200, Sobic.002G134400, Sobic.001G026900, Sobic.002G090200, Sobic.002G090300, Sobic.001G325200

The pathway described above is: superpathway of guanosine nucleotides degradation (plants)

Identifier: PWY-6595
Pathway class: Guanosine Nucleotide Degradation
Part of: purine nucleotides degradation I (plants)
Sub-pathways: guanosine nucleotides degradation II; guanosine nucleotides degradation I
Linked pathways: urate -> urate conversion to allantoin I
Evidence in the reference record: curator inference

Summary (from the reference record of this pathway):
In most plants, purine nucleotides are completely degraded to CO2 and ammonia via the ureides (S)-(+)-allantoin and allantoate. This degradation proceeds via the intermediates xanthine and urate. The initial step of GMP degradation is the conversion of GMP to guanosine, which can be degraded to xanthine in two ways (via guanine or xanthosine) depending on the order in which a deaminase and a nucleosidase act. Studies in tea leaves and cultured Catharanthus roseus cells showed that guanosine deaminase activity was much higher than that of guanine deaminase. It indicates the degradation pathway of GMP via xanthosine is likely to be the major route in this plant. However, the guanosine deaminase enzymatic activity has not been reported from other sources. Regardless of the exact steps leading to its formation, xanthine is converted to urate by xanthine dehydrogenase [PMID 14726515], and the latter is converted to (S)-(+)-allantoin as described in urate conversion to allantoin I. The plant pathway is very similar to that found in mammals. However, mammals do not have the enzyme guanosine deaminase (EC 3.5.4.15) [PMID 14725335] (see purine nucleotides degradation II (aerobic)).
